Pathway: Carbapenem biosynthesis - Aerococcus tenax
KEGG pathway atj00332
Organism: Aerococcus tenax (Prokaryotes > Bacteria > Bacilli > Aerococcus)
Genes are placed on KEGG's reference pathway by orthology. The organism may not use every step.
Class: Metabolism > Biosynthesis of other secondary metabolites

Carbapenems are broad-spectrum beta-lactam antibiotics, which are often considered as the antibiotics of last resort. A naturally occurring carbapenem, thienamycin, was first discovered in Streptomyces cattleya. This diagram shows how a simple carbapenem, carbapenem-3-carboxylate, is synthesized from malonyl-CoA and pyrroline-5-carboxylate. For structurally complex carbapenems, such as thienamycin, olivanic acid, epi-thienamycin and carbapenems of the OA-6129 group, uncertainty remains about the mechanism and timing for the inversion of the C-5 carbapenam bridgehead, the desaturation of the C-2/C-3 bond and the attachment of the C-2 and C-6 side chains.

## Reactions
L-Glutamate => L-Glutamyl 5-phosphate. ATP + L-Glutamate <=> ADP + L-Glutamyl 5-phosphate (R00239, EC 2.7.2.11). Catalysed by glutamate 5-kinase: proB (DBT50_008050).
L-Glutamyl 5-phosphate => L-Glutamate 5-semialdehyde. L-Glutamate 5-semialdehyde + Orthophosphate + NADP+ <=> L-Glutamyl 5-phosphate + NADPH + H+ (R03313, EC 1.2.1.41). Catalysed by glutamate-5-semialdehyde dehydrogenase: DBT50_008045.
